# ABC transporters - Candidatus Liberibacter americanus
KEGG pathway lar02010
Organism: Candidatus Liberibacter americanus (Prokaryotes > Bacteria > Alphaproteobacteria > Liberibacter)
The steps and any description are KEGG's general ones. This genome's genes are matched to them by orthology.
Class: Environmental Information Processing > Membrane transport

Interactions and regulation (reference wiring, genes placed by orthology)
Key: -> activation, -| inhibition, => induced expression, =| repressed expression, --- binding, -+- dissociation, ..> indirect effect, -/- lost interaction, ... state change.
Orthophosphate is linked to the complex of pstB + pstA + pstC + pstS (relation type not given)
L-Cystine is linked to the complex of artM + artI (relation type not given)
L-Amino acid is linked to the complex of glnQ + artM + lam_980 [aapQ] + artI (relation type not given)
Lipoprotein is linked to the complex of lolD + lolC (relation type not given)
Lipopolysaccharide is linked to the complex of lam_214 [lptB] + lam_300 [lptG] + lam_301 [lptF] (relation type not given)
Betaine/Choline/L-Proline is linked to the complex of proV + proW + proX (relation type not given)
L-Valine/L-Leucine/L-Isoleucine is linked to lam_534 [livM] (relation type not given)
D-Methionine is linked to the complex of abc + lam_368 [metI] + nlpA (relation type not given)
Dipeptide/Heme/5-Aminolevulinate is linked to the complex of dppD + dppF + dppC (relation type not given)
Phospholipid is linked to the complex of lam_464 [mlaF] + lam_465 [mlaE] + lam_463 [mlaD] (relation type not given)
Zinc cation is linked to the complex of znuC + znuB + znuA (relation type not given)
Fe2+/Manganese is linked to the complex of lam_898 [sitB] + sitD + sitC + lam_897 [sitA] (relation type not given)

Genes
proX (lam_337): L-proline glycine betaine binding ABC transporter protein ProX [K02002]
proW (lam_338): L-proline glycine betaine ABC transport system permease protein ProW [K02001]
proV (lam_339): L-proline glycine betaine ABC transport system permease protein ProV [K02000; EC 7.6.2.9]
lam_463: ABC transporter, periplasmic substrate-binding protein [K02067]
lam_465: ABC-type toluene export system protein [K02066]
lam_464: Methionine ABC transporter ATP-binding protein [K02065]
pstS (lam_246): Phosphate ABC transporter, periplasmic phosphate-binding protein PstS [K02040]
pstC (lam_247): Phosphate transport system permease protein PstC [K02037]
pstA (lam_248): Phosphate transport system permease protein PstA [K02038]
pstB (lam_249): Phosphate transport ATP-binding protein PstB [K02036; EC 7.3.2.1]
artI (lam_979): ABC-type amino acid transport system, periplasmic component [K09969]
lam_980: ABC-type amino acid transport system, permease component [K09970]
artM (lam_981): ABC-type amino acid transport system, permease component [K09971]
glnQ (lam_982): ABC-type polar amino acid transport system, ATPase component [K09972; EC 7.4.2.1]
artI (lam_844): ABC-type amino acid transport system, periplasmic component [K02424]
artM (lam_845): ABC-type amino acid transport system, permease component [K10009]
lam_534: ABC-type branched-chain amino acid transport system, permease component [K01998]
nlpA (lam_367): Methionine ABC transporter substrate-binding protein [K02073]
lam_368: Methionine ABC transporter permease protein [K02072]
abc (lam_369): Methionine ABC transporter ATP-binding protein [K02071]
dppC (lam_793): Dipeptide transport system permease protein DppC [K12370]
dppF (lam_792): Dipeptide transport ATP-binding protein DppD [K12371]
dppD (lam_791): Dipeptide transport ATP-binding protein DppF [K12372]
znuA (lam_235): Zinc ABC transporter, periplasmic-binding protein ZnuA [K09815]
znuB (lam_233): Zinc ABC transporter, inner membrane permease protein ZnuB [K09816]
znuC (lam_234): Zinc ABC transporter, ATP-binding protein ZnuC [K09817; EC 7.2.2.20]
lam_897: ABC-type Mn/Zn transport system, periplasmic Mn/Zn-binding protein [K11604]
sitC (lam_899): Manganese ABC transporter, inner membrane permease protein SitC [K11605]
sitD (lam_900): Manganese ABC transporter, inner membrane permease protein SitD [K11606]
lam_898: ABC-type Mn/Zn transport system, ATPase component protein [K11607]
lolC (lam_580): Lipoprotein releasing system transmembrane protein LolC [K09808]
lolD (lam_581): Lipoprotein releasing system ATP-binding protein LolD [K09810; EC 7.6.2.-]
lam_301: hypothetical protein [K07091]
lam_300: hypothetical protein [K11720]
lam_214: Lipopolysaccharide ABC transporter, ATP-binding protein LptB [K06861; EC 7.5.2.5]
Metal ABC transporter permease (lam_996): ATP binding protein [K24821]
